MapMan bin: Protein modification > phosphorylation > TKL protein kinase superfamily > receptor-like protein kinase (RLCK-V)
Species: Carica papaya
Database: MapMan bin assignment (PLAZA 5.0)
Identifier: 18.4.1.35
Parent bin: Protein modification > phosphorylation > TKL protein kinase superfamily

Genes assigned to this bin (6):
Cpa.g.sc146.30 Cpa.g.sc184.19 Cpa.g.sc21.178 Cpa.g.sc50.97 Cpa.g.sc62.146 Cpa.g.sc801.4
